One subsystem of EMBL GEMs Lonsdalea quercina subsp quercina ATCC 29281, a genome-scale metabolic model of Lonsdalea quercina subsp quercina ATCC 29281: 3 reactions and 3 genes.
The model file names no subsystems; reactions are grouped by the subsystem or pathway that their identifiers have in BiGG, VMH, KEGG or MetaCyc, so a group may be only a fragment of its pathway.

1. Glycerate kinase, EC 2.7.1.31
   ATP + (R)-Glycerate -> 3-Phospho-D-glycerate + ADP + H+  (cytosol)
   Genes: WP_026741760.1

2. Glycolate dehydrogenase (NAD), EC 1.1.1.79
   Glyoxylate + H+ + Nicotinamide adenine dinucleotide - reduced -> Glycolate + Nicotinamide adenine dinucleotide  (cytosol)
   Genes: ghrB or BLU64_RS16130

3. Glycolate dehydrogenase (NADP), EC 1.1.1.79
   Glyoxylate + H+ + Nicotinamide adenine dinucleotide phosphate - reduced -> Glycolate + Nicotinamide adenine dinucleotide phosphate  (cytosol)
   Genes: ghrB or BLU64_RS16130

Genes: WP_026741760.1, ghrB, BLU64_RS16130

Subsystem: Glyoxylate Metabolism